Path2Models BMID000000141714: Carotenoid biosynthesis
Organism: Anoxybacillus flavithermus (strain DSM 21510 / WK1)
7 reactions and 3 genes.
The model assigns no subsystems; reactions are grouped by the KEGG pathway of their KEGG reaction, so a group may be only a fragment of its pathway. Arrows are two-way because the pipeline did not curate directions.

1. Geranylgeranyl-diphosphate:geranylgeranyl-diphosphate geranylgeranyltransferase (MNXR57020_i), EC 2.5.1.32, 2.5.1.99
   2 Geranylgeranyl diphosphate <=> diphosphate(3-) + (1R,2R,3R)-prephytoene diphosphate  (intracellular)
   Genes: AFLV_RS11365

2. prephytoene diphosphate:geranylgeranyl-diphosphate geranylgeranyltransferase (MNXR15602_i), EC 2.5.1.32
   diphosphate(3-) + 15-cis-phytoene <=> (1R,2R,3R)-prephytoene diphosphate  (intracellular)
   Genes: AFLV_RS11365 or MetaCyc_GHEO_2269_MONOMER

3. prephytoene diphosphate:geranylgeranyl-diphosphate geranylgeranyltransferase (MNXR8603_i), EC 2.5.1.32, 2.5.1.99
   diphosphate(3-) + all-trans-phytoene <=> (1R,2R,3R)-prephytoene diphosphate  (intracellular)
   Genes: AFLV_RS11365 or MetaCyc_GHEO_2269_MONOMER

4. 15-cis-phytoene:acceptor oxidoreductase (MNXR61213_i), EC 1.3.99.-, 1.3.99.28, 1.3.99.29, 1.3.99.30, 1.3.99.31
   15-cis-phytoene + an oxidized electron acceptor <=> all-trans-phytofluene + AH2  (intracellular)
   Genes: AFLV_RS11375

5. 15-cis-phytoene:acceptor oxidoreductase (MNXR59715_i), EC 1.3.5.5, 1.3.99.-, 1.3.99.28, 1.3.99.29, 1.3.99.30, 1.3.99.31
   all-trans-zeta-carotene + AH2 <=> all-trans-phytofluene + an oxidized electron acceptor  (intracellular)
   Genes: AFLV_RS11375

6. Neurosporene, hydrogen-donor:oxygen oxidoreductase (MNXR59719_i), EC 1.3.5.6, 1.3.99.26, 1.3.99.30, 1.3.99.31
   2 H2O + lycopene + an oxidized electron acceptor <=> AH2 + dioxygen + neurosporene  (intracellular)
   Genes: AFLV_RS11375

7. zeta-Carotene, hydrogen-donor:oxygen oxidoreductase (MNXR59717_i), EC 1.3.5.6, 1.3.99.26, 1.3.99.28, 1.3.99.30, 1.3.99.31
   2 H2O + an oxidized electron acceptor + neurosporene <=> all-trans-zeta-carotene + AH2 + dioxygen  (intracellular)
   Genes: AFLV_RS11375